One subsystem of AGORA2 Bacteroides cellulosilyticus ERR1022414, a genome-scale metabolic model of Bacteroides cellulosilyticus ERR1022414, version 2.01: 3 reactions and 6 genes.

reaction | equation | compartment | EC | gene rule | PMID
Superoxide Dismutase | 2 H+ + 2 superoxide => Hydrogen peroxide + O2 | cytosol | 1.15.1.1 | ERR1022414.contigs.RAST.CDS.1745 | -
hydrogen peroxide reductase (thioredoxin) | Hydrogen peroxide + Reduced thioredoxin => 2 H2O + Oxidized thioredoxin | cytosol | 1.11.1.7 | ERR1022414.contigs.RAST.CDS.1464 or ERR1022414.contigs.RAST.CDS.1580 or ERR1022414.contigs.RAST.CDS.4769 or ERR1022414.contigs.RAST.CDS.4202 | -
Hydrogen-Peroxide:Hydrogen-Peroxide Oxidoreductase Ec:1.11.1.6 | 2 Hydrogen peroxide => 2 H2O + O2 | cytosol | 1.11.1.6 | ERR1022414.contigs.RAST.CDS.5967 | -

Genes: ERR1022414.contigs.RAST.CDS.1745, ERR1022414.contigs.RAST.CDS.1464, ERR1022414.contigs.RAST.CDS.1580, ERR1022414.contigs.RAST.CDS.4769, ERR1022414.contigs.RAST.CDS.4202, ERR1022414.contigs.RAST.CDS.5967

Subsystem: ROS detoxification